1,6-anhydro-N-acetylmuramate degradation in Kangsaoukella pontilimi

Class: Amino-sugar metabolism. Proteins placed by automatic annotation (unreviewed entries).

Member: anhydro-N-acetylmuramic acid kinase (EC 2.7.1.170). Genes: anmK (GQ651_07120, A0A7C9MWG6)
  1,6-anhydro-N-acetyl-beta-muramate + ATP + H2O = N-acetyl-D-muramate 6-phosphate + ADP + H(+) [RHEA:24952]
